Organism: Glycine max
Source: PlantRegMap
Method: promoter motif matches that lie in conserved elements or pass the FunTFBS conservation filter

Targets with a functional binding site (FunTFBS) (235):
Glyma.15G043200, Glyma.05G025000, Glyma.04G019600, Glyma.20G244600, Glyma.06G194000, Glyma.20G214200, Glyma.06G077200, Glyma.08G103400, Glyma.06G015700, Glyma.16G026200, Glyma.03G050100, Glyma.13G057800, Glyma.14G056200, Glyma.08G141200, Glyma.04G053900, Glyma.06G162600, Glyma.18G020300, Glyma.06G066900, Glyma.13G279000, Glyma.10G221500, Glyma.10G149200, Glyma.09G199300, Glyma.18G205800, Glyma.11G051600, Glyma.19G080600,
Glyma.13G289800, Glyma.06G136600, Glyma.04G076000, Glyma.16G145900, Glyma.06G142900, Glyma.06G122600, Glyma.08G182500, Glyma.20G098400, Glyma.17G078600, Glyma.13G041200, Glyma.01G068000, Glyma.12G149100, Glyma.07G049400, Glyma.05G027600, Glyma.03G223000, Glyma.15G265400, Glyma.15G268800, Glyma.12G029100, Glyma.05G244100, Glyma.15G227500, Glyma.05G062300, Glyma.16G131000, Glyma.11G216300, Glyma.10G268400, Glyma.08G330800,
Glyma.03G119900, Glyma.17G101000, Glyma.15G060200, Glyma.02G124500, Glyma.10G256400, Glyma.17G201600, Glyma.02G144200, Glyma.03G141300, Glyma.19G199800, Glyma.17G102200, Glyma.18G064900, Glyma.13G179300, Glyma.09G211300, Glyma.04G065500, Glyma.17G220500, Glyma.14G083000, Glyma.03G202100, Glyma.17G203400, Glyma.03G120900, Glyma.14G050600, Glyma.05G020700, Glyma.01G045100, Glyma.18G012000, Glyma.07G213000, Glyma.02G094400,
Glyma.05G230700, Glyma.19G066800, Glyma.20G230600, Glyma.13G135900, Glyma.03G057200, Glyma.16G211500, Glyma.10G198300, Glyma.12G004100, Glyma.10G269400, Glyma.14G041100, Glyma.12G211700, Glyma.U033600, Glyma.14G205600, Glyma.16G142400, Glyma.01G097400, Glyma.18G040200, Glyma.14G058900, Glyma.15G009500, Glyma.03G257600, Glyma.15G012500, Glyma.18G147200, Glyma.05G101300, Glyma.20G054300, Glyma.01G222700, Glyma.17G074500,
Glyma.04G217200, Glyma.05G201300, Glyma.17G038800, Glyma.02G013900, Glyma.20G146100, Glyma.02G131800, Glyma.09G218800, Glyma.11G143400, Glyma.08G104100, Glyma.19G260600, Glyma.07G060400, Glyma.20G068200, Glyma.13G361400, Glyma.18G210500, Glyma.02G145100, Glyma.17G084000, Glyma.17G144100, Glyma.10G014400, Glyma.02G266900, Glyma.02G254400, Glyma.13G321300, Glyma.09G051400, Glyma.01G023000, Glyma.14G035400, Glyma.13G254500,
Glyma.11G104200, Glyma.20G150600, Glyma.07G155200, Glyma.02G064800, Glyma.05G028700, Glyma.13G163100, Glyma.11G222600, Glyma.13G332500, Glyma.10G027200, Glyma.06G151500, Glyma.02G279300, Glyma.02G107400, Glyma.04G158100, Glyma.11G065800, Glyma.18G021500, Glyma.16G123900, Glyma.13G024100, Glyma.12G170100, Glyma.16G053800, Glyma.12G212000, Glyma.08G216700, Glyma.U034500, Glyma.14G177400, Glyma.17G223300, Glyma.20G233000,
Glyma.12G038600, Glyma.08G008800, Glyma.06G114700, Glyma.04G001500, Glyma.11G082200, Glyma.12G059600, Glyma.16G034200, Glyma.12G179300, Glyma.08G157400, Glyma.16G029000, Glyma.16G128400, Glyma.13G289600, Glyma.14G099400, Glyma.08G220000, Glyma.12G047300, Glyma.13G290000, Glyma.04G169400, Glyma.19G176300, Glyma.16G094600, Glyma.02G013700, Glyma.10G294800, Glyma.09G143100, Glyma.06G054200, Glyma.17G063600, Glyma.04G228300,
Glyma.07G038300, Glyma.06G096600, Glyma.02G235500, Glyma.10G248000, Glyma.01G047800, Glyma.06G114800, Glyma.11G090400, Glyma.17G143400, Glyma.11G104100, Glyma.12G033700, Glyma.07G135300, Glyma.11G234300, Glyma.06G119500, Glyma.13G031300, Glyma.20G123600, Glyma.11G165500, Glyma.13G331000, Glyma.18G297100, Glyma.02G076500, Glyma.16G142200, Glyma.07G197100, Glyma.03G034100, Glyma.04G168300, Glyma.05G025900, Glyma.13G204800,
Glyma.11G037700, Glyma.15G018600, Glyma.07G136500, Glyma.07G202500, Glyma.12G066700, Glyma.17G117300, Glyma.12G212100, Glyma.06G024000, Glyma.07G143100, Glyma.02G261700, Glyma.04G033900, Glyma.05G147100, Glyma.10G048100, Glyma.18G075600, Glyma.20G173000, Glyma.11G039400, Glyma.07G189300, Glyma.01G133400, Glyma.01G009300, Glyma.08G236000, Glyma.06G125700, Glyma.10G243800, Glyma.04G243800, Glyma.20G121700, Glyma.08G309900,
Glyma.16G066200, Glyma.12G066800, Glyma.13G118300, Glyma.06G062900, Glyma.07G199500, Glyma.12G074500, Glyma.15G074800, Glyma.13G238500, Glyma.06G207200, Glyma.13G323900

Targets with a motif in a conserved element (396):
Glyma.06G055500, Glyma.06G177300, Glyma.04G222800, Glyma.18G040800, Glyma.10G243500, Glyma.18G043200, Glyma.18G282300, Glyma.13G210600, Glyma.01G183200, Glyma.06G013600, Glyma.04G195900, Glyma.08G243500, Glyma.07G212400, Glyma.14G102000, Glyma.16G017600, Glyma.05G219600, Glyma.08G059900, Glyma.13G281300, Glyma.02G132500, Glyma.17G011200, Glyma.11G137100, Glyma.11G235400, Glyma.13G179200, Glyma.02G287300, Glyma.01G082500,
Glyma.20G011000, Glyma.15G050500, Glyma.02G079200, Glyma.19G079900, Glyma.03G212400, Glyma.19G194700, Glyma.07G240000, Glyma.08G010000, Glyma.20G245300, Glyma.01G021900, Glyma.17G126700, Glyma.07G152900, Glyma.13G236400, Glyma.08G273300, Glyma.18G148900, Glyma.03G228500, Glyma.17G083100, Glyma.16G055400, Glyma.17G086800, Glyma.08G025700, Glyma.05G244700, Glyma.04G203300, Glyma.15G194300, Glyma.08G227700, Glyma.07G049000,
Glyma.19G040000, Glyma.11G140600, Glyma.16G005200, Glyma.20G174800, Glyma.18G184000, Glyma.09G198300, Glyma.15G107900, Glyma.03G261500, Glyma.14G162100, Glyma.17G174900, Glyma.17G195900, Glyma.18G071600, Glyma.10G155300, Glyma.12G017300, Glyma.08G323200, Glyma.16G116300, Glyma.01G067000, Glyma.04G089000, Glyma.01G203100, Glyma.12G195900, Glyma.04G023500, Glyma.11G034300, Glyma.08G170400, Glyma.01G231100, Glyma.19G069200,
Glyma.19G095400, Glyma.12G122900, Glyma.13G127200, Glyma.17G036200, Glyma.08G016000, Glyma.04G104600, Glyma.05G051300, Glyma.04G218900, Glyma.13G288100, Glyma.14G121900, Glyma.01G115900, Glyma.03G060300, Glyma.04G166300, Glyma.07G031200, Glyma.03G242800, Glyma.11G218000, Glyma.04G213000, Glyma.02G143100, Glyma.12G006500, Glyma.04G081100, Glyma.18G040900, Glyma.13G215400, Glyma.06G076200, Glyma.15G201900, Glyma.16G143500,
Glyma.19G068600, Glyma.15G266300, Glyma.07G152800, Glyma.13G246100, Glyma.10G198500, Glyma.19G215200, Glyma.02G308800, Glyma.12G064100, Glyma.12G065200, Glyma.13G253500, Glyma.06G187100, Glyma.13G035100, Glyma.14G100500, Glyma.13G279500, Glyma.18G040700, Glyma.07G021300, Glyma.15G097700, Glyma.19G194900, Glyma.13G343400, Glyma.04G164300, Glyma.19G131400, Glyma.10G145500, Glyma.02G014000, Glyma.03G220000, Glyma.12G210700,
Glyma.05G219400, Glyma.17G100100, Glyma.03G096800, Glyma.15G088300, Glyma.14G062000, Glyma.11G215700, Glyma.17G165900, Glyma.08G329100, Glyma.08G268600, Glyma.17G151800, Glyma.05G217100, Glyma.14G082100, Glyma.17G135100, Glyma.04G081900, Glyma.06G006000, Glyma.13G332600, Glyma.18G058900, Glyma.08G300500, Glyma.17G165300, Glyma.15G187200, Glyma.20G150700, Glyma.15G071800, Glyma.15G077300, Glyma.16G096700, Glyma.18G175300,
Glyma.01G115100, Glyma.09G231400, Glyma.05G107500, Glyma.06G065400, Glyma.03G113100, Glyma.01G049400, Glyma.03G073800, Glyma.17G103500, Glyma.08G161500, Glyma.13G327900, Glyma.12G030400, Glyma.13G334400, Glyma.15G217200, Glyma.04G056400, Glyma.07G254800, Glyma.05G026700, Glyma.10G248500, Glyma.10G189900, Glyma.10G179100, Glyma.02G150900, Glyma.12G081500, Glyma.12G017200, Glyma.08G188000, Glyma.11G026100, Glyma.10G000200,
Glyma.15G095800, Glyma.17G006200, Glyma.13G253400, Glyma.13G305400, Glyma.18G044200, Glyma.20G195100, Glyma.09G012800, Glyma.16G097000, Glyma.06G123100, Glyma.02G057800, Glyma.17G163600, Glyma.19G173400, Glyma.16G037500, Glyma.13G306600, Glyma.02G012100, Glyma.05G224500, Glyma.20G191600, Glyma.16G140100, Glyma.12G082400, Glyma.08G241200, Glyma.05G052800, Glyma.10G067500, Glyma.15G076800, Glyma.14G031800, Glyma.01G205600,
Glyma.11G209100, Glyma.16G055200, Glyma.11G068000, Glyma.03G218300, Glyma.04G051400, Glyma.06G057800, Glyma.03G137900, Glyma.01G001400, Glyma.12G220000, Glyma.09G154700, Glyma.13G093800, Glyma.20G171500, Glyma.19G216900, Glyma.11G228100, Glyma.02G219400, Glyma.15G111400, Glyma.05G044200, Glyma.20G117000, Glyma.05G106800, Glyma.15G221600, Glyma.08G221300, Glyma.01G177600, Glyma.03G128900, Glyma.08G025900, Glyma.08G199300,
Glyma.17G242100, Glyma.06G237200, Glyma.20G212900, Glyma.07G133800, Glyma.07G042400, Glyma.10G180600, Glyma.11G089600, Glyma.08G045800, Glyma.13G010100, Glyma.08G023100, Glyma.11G061600, Glyma.13G321600, Glyma.14G049700, Glyma.04G020300, Glyma.12G005200, Glyma.10G103000, Glyma.12G130000, Glyma.06G196200, Glyma.13G223700, Glyma.14G090500, Glyma.02G190800, Glyma.04G226000, Glyma.06G290000, Glyma.13G240100, Glyma.17G082100,
Glyma.13G091600, Glyma.20G144400, Glyma.16G085100, Glyma.03G083000, Glyma.02G123700, Glyma.14G020000, Glyma.17G033400, Glyma.03G216700, Glyma.05G024500, Glyma.13G003100, Glyma.14G196800, Glyma.09G041500, Glyma.13G152300, Glyma.20G197800, Glyma.07G092200, Glyma.13G288300, Glyma.17G243100, Glyma.17G066600, Glyma.13G063800, Glyma.17G100200, Glyma.20G211200, Glyma.07G060500, Glyma.07G156200, Glyma.16G217700, Glyma.19G240300,
Glyma.13G106000, Glyma.03G195300, Glyma.01G199400, Glyma.17G102800, Glyma.02G301400, Glyma.08G056100, Glyma.11G059100, Glyma.19G055400, Glyma.07G035900, Glyma.18G101800, Glyma.04G070800, Glyma.11G042500, Glyma.10G072000, Glyma.03G218400, Glyma.10G273000, Glyma.09G190600, Glyma.08G204800, Glyma.06G179600, Glyma.13G329200, Glyma.18G034600, Glyma.09G235600, Glyma.07G098200, Glyma.19G182800, Glyma.19G214500, Glyma.04G240300,
Glyma.05G120100, Glyma.13G241700, Glyma.02G267800, Glyma.02G067900, Glyma.14G215100, Glyma.02G107300, Glyma.12G060200, Glyma.11G174300, Glyma.02G057400, Glyma.20G125600, Glyma.09G210800, Glyma.15G080300, Glyma.14G136800, Glyma.01G097700, Glyma.13G232400, Glyma.12G151300, Glyma.20G144800, Glyma.13G260000, Glyma.15G158100, Glyma.01G116800, Glyma.18G096700, Glyma.02G165900, Glyma.17G223200, Glyma.14G084400, Glyma.09G102000,
Glyma.15G252800, Glyma.13G191200, Glyma.06G089900, Glyma.07G211400, Glyma.15G256500, Glyma.02G282500, Glyma.13G132100, Glyma.10G102200, Glyma.10G224400, Glyma.08G190400, Glyma.11G175200, Glyma.03G167600, Glyma.10G117900, Glyma.08G035700, Glyma.20G069700, Glyma.04G169900, Glyma.01G161600, Glyma.09G087700, Glyma.18G035000, Glyma.18G206600, Glyma.08G021200, Glyma.08G257900, Glyma.12G060100, Glyma.12G199400, Glyma.04G238200,
Glyma.01G175700, Glyma.12G065100, Glyma.16G071200, Glyma.04G247900, Glyma.17G178800, Glyma.17G162500, Glyma.10G023100, Glyma.06G084300, Glyma.01G010300, Glyma.18G174500, Glyma.17G107000, Glyma.04G109500, Glyma.11G223000, Glyma.04G177800, Glyma.10G178800, Glyma.05G081900, Glyma.09G007000, Glyma.15G061500, Glyma.12G179100, Glyma.08G202600, Glyma.06G275400, Glyma.02G290900, Glyma.10G127000, Glyma.02G245000, Glyma.17G198200,
Glyma.10G061800, Glyma.12G030500, Glyma.05G202700, Glyma.03G017100, Glyma.20G201000, Glyma.16G035700, Glyma.13G012600, Glyma.14G153000, Glyma.02G250700, Glyma.14G215200, Glyma.18G287300, Glyma.07G025700, Glyma.02G203200, Glyma.20G050100, Glyma.09G134700, Glyma.10G217300, Glyma.14G066000, Glyma.19G037300, Glyma.04G010100, Glyma.06G142500, Glyma.09G004400

Regulon: Glyma.12G040600 targets
